Protein modification > glycosylation > N-linked glycosylation > dolichol-phosphate-linked oligosaccharide precursor assembly > alpha-1,6 mannosyltransferase (ALG12)
Anthoceros agrestis, MapMan bin assignment (PLAZA 5.0)

Identifier: 18.1.1.4.6
Parent bin: Protein modification > glycosylation > N-linked glycosylation > dolichol-phosphate-linked oligosaccharide precursor assembly

Genes assigned to this bin (1):
- AagrBONN_evm.TU.Sc2ySwM_344.5349
